# RNA processing > RNA surveillance > non-canonical RNA decapping and decay

Organism: Digitaria exilis
Source: MapMan bin assignment (PLAZA 5.0)

RNA processing > RNA surveillance > non-canonical RNA decapping and decay > decapping nuclease (DXO1) (2):
- Dexi3A01G0025060
- Dexi3B01G0025680

RNA processing > RNA surveillance > non-canonical RNA decapping and decay > exoribonuclease (RAT1/XRN2) (4):
Dexi5A01G0011600, Dexi5B01G0011940, Dexi6A01G0006130, Dexi6B01G0005580

Identifier: 16.4.3
Parent bin: RNA processing > RNA surveillance
Child terms with annotated genes: RNA processing > RNA surveillance > non-canonical RNA decapping and decay > decapping nuclease (DXO1) (2); RNA processing > RNA surveillance > non-canonical RNA decapping and decay > exoribonuclease (RAT1/XRN2) (4)
